Glycine biosynthesis in Mannheimia pernigra

Class: Amino-acid biosynthesis. Proteins placed by automatic annotation (unreviewed entries).

Sub-pathway: glycine from L-serine
Step 1 of 1: glycine hydroxymethyltransferase (EC 2.1.2.1). Genes: glyA (HV559_04790, A0A7D5HQB3)
  (6R)-5,10-methylene-5,6,7,8-tetrahydrofolate + glycine + H2O = (6S)-5,6,7,8-tetrahydrofolate + L-serine [RHEA:15481]
